Cyanoamino acid metabolism - Klebsiella aerogenes KCTC 2190
KEGG pathway eae00460
Organism: Klebsiella aerogenes KCTC 2190 (Prokaryotes > Bacteria > Enterobacteria > Klebsiella)
The steps and any description are KEGG's general ones. This genome's genes are matched to them by orthology.
Class: Metabolism > Metabolism of other amino acids

Reactions
  L-Aspartate => L-Asparagine. ATP + L-Aspartate + Ammonia <=> AMP + Diphosphate + L-Asparagine (R00483, EC 6.3.1.1). Catalysed by aspartate--ammonia ligase: EAE_07225.
  L-Asparagine => L-Aspartate. L-Asparagine + H2O <=> L-Aspartate + Ammonia (R00485, EC 3.5.1.1). Catalysed by L-asparaginase: ansA (EAE_21695); L-asparaginase / beta-aspartyl-peptidase: EAE_14740.
  3-Cyano-L-alanine => gamma-Glutamyl-beta-cyanoalanine. 3-Cyano-L-alanine + L-Glutamate <=> gamma-Glutamyl-beta-cyanoalanine + H2O (R03970, EC 2.3.2.2). Catalysed by gamma-glutamyltranspeptidase / glutathione hydrolase: ggt (EAE_05445).
  3-Aminopropiononitrile => gamma-Glutamyl-beta-aminopropiononitrile. 3-Aminopropiononitrile + L-Glutamate <=> gamma-Glutamyl-beta-aminopropiononitrile + H2O (R03971, EC 2.3.2.2). Catalysed by gamma-glutamyltranspeptidase / glutathione hydrolase: ggt.
  Dhurrin => (S)-4-Hydroxymandelonitrile. Dhurrin + H2O <=> (S)-4-Hydroxymandelonitrile + beta-D-Glucose (R10035, EC 3.2.1.21). Catalysed by beta-glucosidase: EAE_21380, EAE_23815.
  Glycine <=> L-Serine. 5,10-Methylenetetrahydrofolate + Glycine + H2O <=> Tetrahydrofolate + L-Serine (R00945, EC 2.1.2.1). Catalysed by glycine hydroxymethyltransferase: glyA (EAE_00830).
  Prunasin => Mandelonitrile. Prunasin + H2O <=> Mandelonitrile + D-Glucose (R02558, EC 3.2.1.21). Catalysed by beta-glucosidase: EAE_21380, EAE_23815.
  Amygdalin => Prunasin. Prunasin + D-Glucose <=> Amygdalin + H2O (R02985, EC 3.2.1.21). Catalysed by beta-glucosidase: EAE_21380, EAE_23815.
  Lotaustralin => (2R)-2-Hydroxy-2-methylbutanenitrile. Lotaustralin + H2O <=> (2R)-2-Hydroxy-2-methylbutanenitrile + beta-D-Glucose (R10039, EC 3.2.1.21). Catalysed by beta-glucosidase: EAE_21380, EAE_23815.
  Linamarin => Acetone cyanohydrin. Linamarin + H2O <=> Acetone cyanohydrin + beta-D-Glucose (R10040, EC 3.2.1.21). Catalysed by beta-glucosidase: EAE_21380, EAE_23815.
